# Coenzyme metabolism > thiamine pyrophosphate biosynthesis > thiamine diphosphokinase

Organism: Zostera marina
Source: MapMan bin assignment (PLAZA 5.0)

Genes assigned to this bin (1):
- Zosma02g22440

Identifier: 7.2.3
Parent bin: Coenzyme metabolism > thiamine pyrophosphate biosynthesis
